Lipopolysaccharide Biosynthesis / Recycling in Erwinia toletana DAPP PG 735
Subsystem of EMBL GEMs Erwinia toletana DAPP PG 735, a genome-scale metabolic model of Erwinia toletana DAPP PG 735. It holds 61 reactions and 52 genes.
The model file names no subsystems; reactions are grouped by the subsystem or pathway that their identifiers have in BiGG, VMH, KEGG or MetaCyc, so a group may be only a fragment of its pathway.

- Undecaprenyl-diphospho N-acetylglucosamine-N-acetylmannosaminuronate-N-acetamido-4,6-dideoxy-D-galactose [cytosol] → Undecaprenyl-diphospho N-acetylglucosamine-N-acetylmannosaminuronate-N-acetamido-4,6-dideoxy-D-galactose [periplasm]. Enterobacterial common antigen transferase (flippase, cytoplasm to periplasm), encoded by WP_017800647.1.
- 2 Undecaprenyl-diphospho N-acetylglucosamine-N-acetylmannosaminuronate-N-acetamido-4,6-dideoxy-D-galactose → (enterobacterial common antigen)x2 undecaprenyl-diphosphate + H+ + Undecaprenyl diphosphate in the periplasm. Enterobacterial common antigen polymerase (periplasm), encoded by WP_017800642.1 and WP_017800649.1.
- (enterobacterial common antigen)x2 undecaprenyl-diphosphate + Undecaprenyl-diphospho N-acetylglucosamine-N-acetylmannosaminuronate-N-acetamido-4,6-dideoxy-D-galactose → (enterobacterial common antigen)x3 undecaprenyl-diphosphate + H+ + Undecaprenyl diphosphate in the periplasm. Enterobacterial common antigen polymerase (periplasm), encoded by WP_017800642.1 and WP_017800649.1.
- (enterobacterial common antigen)x3 undecaprenyl-diphosphate + Undecaprenyl-diphospho N-acetylglucosamine-N-acetylmannosaminuronate-N-acetamido-4,6-dideoxy-D-galactose → (enterobacterial common antigen)x4 undecaprenyl-diphosphate + H+ + Undecaprenyl diphosphate in the periplasm. Enterobacterial common antigen polymerase (periplasm), encoded by WP_017800642.1 and WP_017800649.1.
- Core oligosaccharide lipid A + (enterobacterial common antigen)x4 undecaprenyl-diphosphate → (enterobacterial common antigen)x4 core oligosaccharide lipid A + H+ + Undecaprenyl diphosphate in the periplasm. Enterobacterial common antigen (x4) O-antigen ligase (periplasm), no gene assigned.
- ATP [cytosol] + H2O [cytosol] + (enterobacterial common antigen)x4 core oligosaccharide lipid A [periplasm] → ADP [cytosol] + H+ [cytosol] + Phosphate [cytosol] + (enterobacterial common antigen)x4 core oligosaccharide lipid A [extracellular space]. Enterobacterial common antigen (x4) core oligosaccharide lipid A transport via ABC system (periplasm to extracellular), encoded by WP_017801054.1 and WP_017801055.1 and WP_017801461.1 and WP_017801463.1 and WP_026111743.1.
- Core oligosaccharide lipid A + Undecaprenyl diphosphate → Core oligosaccharide lipid A diphosphate + Undecaprenyl phosphate in the periplasm. Lipid A core kinase (periplasm), encoded by WP_017799442.1.
- ATP [cytosol] + H2O [cytosol] + Core oligosaccharide lipid A diphosphate [periplasm] → ADP [cytosol] + H+ [cytosol] + Phosphate [cytosol] + Core oligosaccharide lipid A diphosphate [extracellular space]. Core oligosaccharide lipid A diphosphate transport via ABC system (periplasm to extracellular), encoded by WP_017801054.1 and WP_017801055.1 and WP_017801461.1 and WP_017801463.1 and WP_026111743.1.
- Undecaprenyl phosphate [periplasm] → Undecaprenyl phosphate [cytosol]. Undecaprenyl phosphate transport (cytoplasm to periplasm), no gene assigned.
- Undecaprenyl phosphate + Uridine 5''-diphospho-{beta}-4-deoxy-4-formamido-L-arabinose → Undecaprenyl phosphate-4-amino-4-formyl-L-arabinose + UDP in the cytosol. Undecaprenyl phosphate-L-Ara4FN transferase, encoded by WP_017801751.1.
- H2O + Undecaprenyl phosphate-4-amino-4-formyl-L-arabinose → Formate + Undecaprenyl phosphate-4-amino-4-deoxy-L-arabinose in the cytosol. Undecaprenyl phosphate-L-Ara4FN formylase, encoded by WP_017799952.1 or WP_017801753.1.
- Undecaprenyl phosphate-4-amino-4-deoxy-L-arabinose [cytosol] → Undecaprenyl phosphate-4-amino-4-deoxy-L-arabinose [periplasm]. Transport (cytoplasm to periplasm), encoded by WP_017801755.1 and WP_017801756.1.
- Core oligosaccharide lipid A + Undecaprenyl phosphate-4-amino-4-deoxy-L-arabinose → 4-Amino-4-deoxy-L-arabinose modified core oligosaccharide lipid A + Undecaprenyl phosphate in the periplasm. 4-amino-4-deoxy-L-arabinotransferase (LPS lipid A modification, periplasmic face of membrane)), encoded by WP_017799953.1 or WP_017801754.1.
- ATP [cytosol] + H2O [cytosol] + 4-Amino-4-deoxy-L-arabinose modified core oligosaccharide lipid A [periplasm] → ADP [cytosol] + H+ [cytosol] + Phosphate [cytosol] + 4-Amino-4-deoxy-L-arabinose modified core oligosaccharide lipid A [extracellular space]. Arabinose modified core oligosaccharide lipid A transport via ABC system (periplasm to extracellular), encoded by WP_017801054.1 and WP_017801055.1 and WP_017801461.1 and WP_017801463.1 and WP_026111743.1.
- ATP [cytosol] + H2O [cytosol] + KDO(2)-lipid IV(A) [periplasm] → ADP [cytosol] + H+ [cytosol] + Phosphate [cytosol] + KDO(2)-lipid IV(A) [extracellular space]. KDO(2)-lipid IV A transport via ABC system (periplasm to extracellular), encoded by WP_017801054.1 and WP_017801055.1 and WP_017801461.1 and WP_017801463.1 and WP_026111743.1.
- D-Arabinose 5-phosphate + H2O + Phosphoenolpyruvate → 3-Deoxy-D-manno-octulosonate 8-phosphate + Phosphate in the cytosol. 3-deoxy -D-manno-octulosonic -acid 8-phosphate synthase (EC 2.5.1.55), encoded by WP_017802072.1.
- H2O + 3-Deoxy-D-manno-octulosonate 8-phosphate → 3-Deoxy-D-manno-2-octulosonate + Phosphate in the cytosol. 3-deoxy-manno-octulosonate-8-phosphatase (EC 3.1.3.45), encoded by WP_017801460.1.
- CTP + 3-Deoxy-D-manno-2-octulosonate → CMP-3-deoxy-D-manno-octulosonate + Diphosphate in the cytosol. 3-deoxy-manno-octulosonate cytidylyltransferase (EC 2.7.7.38), encoded by WP_017802468.1.
- CMP-3-deoxy-D-manno-octulosonate + 2,3,2'3'-Tetrakis(beta-hydroxymyristoyl)-D-glucosaminyl-1,6-beta-D-glucosamine 1,4'-bisphosphate → CMP + H+ + KDO-lipid IV(A) in the cytosol. 3-deoxy-D-manno-octulosonic acid transferase (EC 2.4.99.12), encoded by WP_017801566.1.
- CMP-3-deoxy-D-manno-octulosonate + KDO-lipid IV(A) → CMP + H+ + KDO(2)-lipid IV(A) in the cytosol. 3-deoxy-D-manno-octulosonic acid transferase (EC 2.4.99.13), encoded by WP_017801566.1.
- Dodecanoyl-ACP (n-C12:0ACP) + KDO(2)-lipid IV(A) → Acyl carrier protein + KDO(2)-lipid IV(A) with laurate in the cytosol. Endotoxin Synthesis (lauroyl transferase) (EC 2.3.1.241), encoded by WP_017801837.1.
- (R)-3-Hydroxytetradecanoyl-[acyl-carrier protein] + UDP-N-acetyl-D-glucosamine ⇌ Acyl carrier protein + UDP-3-O-(3-hydroxytetradecanoyl)-N-acetylglucosamine in the cytosol. UDP-N-acetylglucosamine acyltransferase (EC 2.3.1.129), encoded by WP_017800350.1 or (WP_013201680.1 and WP_017800350.1).
- H2O + UDP-3-O-(3-hydroxytetradecanoyl)-N-acetylglucosamine → Acetate + UDP-3-O-(3-hydroxytetradecanoyl)-D-glucosamine in the cytosol. UDP-3-O-acetylglucosamine deacetylase (EC 3.5.1.108), encoded by WP_017800460.1.
- (R)-3-Hydroxytetradecanoyl-[acyl-carrier protein] + UDP-3-O-(3-hydroxytetradecanoyl)-D-glucosamine → Acyl carrier protein + H+ + UDP-2,3-bis(3-hydroxytetradecanoyl)glucosamine in the cytosol. UDP-3-O-(3-hydroxymyristoyl)glucosamine acyltransferase (EC 2.3.1.191), encoded by WP_017800352.1.
- 2,3-Bis(3-hydroxytetradecanoyl)-beta-D-glucosaminyl 1-phosphate + UDP-2,3-bis(3-hydroxytetradecanoyl)glucosamine → H+ + Lipid A Disaccharide + UDP in the cytosol. Lipid A disaccaride synthase (EC 2.4.1.182), encoded by WP_017800349.1.
- ATP + Lipid A Disaccharide → ADP + H+ + 2,3,2'3'-Tetrakis(beta-hydroxymyristoyl)-D-glucosaminyl-1,6-beta-D-glucosamine 1,4'-bisphosphate in the cytosol. Tetraacyldisaccharide 4'kinase (EC 2.7.1.130), encoded by WP_017802465.1.
- H2O + UDP-2,3-bis(3-hydroxytetradecanoyl)glucosamine → 2 H+ + 2,3-Bis(3-hydroxytetradecanoyl)-beta-D-glucosaminyl 1-phosphate + UMP in the cytosol. UDP-sugar hydrolase (EC 3.6.1.54), encoded by WP_017799363.1 or WP_017799381.1.
- KDO(2)-lipid IV(A) with laurate + Myristoyl-ACP (n-C14:0ACP) → Acyl carrier protein + KDO(2)-lipid (A) in the cytosol. Endotoxin Synthesis (myristoyl transferase) (EC 2.3.1.243), encoded by WP_017802877.1.
- ADP-L-glycero-D-manno-heptose + KDO(2)-lipid (A) → ADP + H+ + Heptosyl-kdo2-lipidA in the cytosol. Heptosyltransferase I (LPS core synthesis) (EC 2.4), encoded by WP_017801558.1.
- ADP-L-glycero-D-manno-heptose + Heptosyl-kdo2-lipidA → ADP + H+ + Heptosyl-heptosyl-kdo2-lipidA in the cytosol. Heptosyltransferase II (LPS core synthesis) (EC 2), encoded by WP_017801557.1 or WP_017801561.1.
- ATP + Heptosyl-heptosyl-kdo2-lipidA → ADP + H+ + Phospho-heptosyl-heptosyl-kdo2-lipidA in the cytosol. LPS heptose kinase I (LPS core synthesis), no gene assigned.
- ADP-L-glycero-D-manno-heptose + Phospho-heptosyl-heptosyl-kdo2-lipidA → ADP + H+ + Heptosyl-phospho-heptosyl-heptosyl-kdo2-lipidA in the cytosol. Heptosyltransferase III (LPS core synthesis), encoded by WP_017799782.1 or WP_017801563.1.
- ATP + Heptosyl-phospho-heptosyl-heptosyl-kdo2-lipidA → ADP + H+ + Phospho-heptosyl-phospho-heptosyl-heptosyl-kdo2-lipidA in the cytosol. LPS heptose kinase II (LPS core synthesis), no gene assigned.
- CMP-3-deoxy-D-manno-octulosonate + Phospho-heptosyl-phospho-heptosyl-heptosyl-kdo2-lipidA → CMP + H+ + Kdo-phospho-heptosyl-phospho-heptosyl-heptosyl-kdo2-lipidA in the cytosol. 3-deoxy-D-manno-octulosonic acid transferase III (LPS core biosynthesis), no gene assigned.
- DTDP-L-rhamnose + Kdo-phospho-heptosyl-phospho-heptosyl-heptosyl-kdo2-lipidA → DTDP + H+ + Inner core oligosaccharide lipid A (E coli) in the cytosol. Rhamnosyltransferase I (LPS core biosynthesis), no gene assigned.
- Inner core oligosaccharide lipid A (E coli) + UDPglucose → Glucosyl-inner core oligosaccharide lipid A + H+ + UDP in the cytosol. Glucosyltransferase I (LPS core synthesis), encoded by WP_017801564.1.
- Glucosyl-inner core oligosaccharide lipid A + UDPglucose → Galactosyl-glucosyl-inner core oligosaccharide lipid A + H+ + UDP in the cytosol. Galactosyltransferase I (LPS core synthesis), no gene assigned.
- Galactosyl-glucosyl-inner core oligosaccharide lipid A + UDPglucose → Glucosyl-galactosyl-glucosyl-inner core oligosaccharide lipid A + H+ + UDP in the cytosol. Glucosyltransferase II (LPS core synthesis), no gene assigned.
- Glucosyl-galactosyl-glucosyl-inner core oligosaccharide lipid A + UDPglucose → Glucosyl-glucosyl-galactosyl-glucosyl-inner core oligosaccharide lipid A + H+ + UDP in the cytosol. Glucosyltransferase III (LPS core synthesis), no gene assigned.
- ADP-L-glycero-D-manno-heptose + Glucosyl-glucosyl-galactosyl-glucosyl-inner core oligosaccharide lipid A → ADP + Core oligosaccharide lipid A + H+ in the cytosol. Heptosyltransferase IV (LPS core synthesis) (EC 2.4.1.56), encoded by WP_026111755.1.
- ATP [cytosol] + Core oligosaccharide lipid A [cytosol] + H2O [cytosol] → ADP [cytosol] + H+ [cytosol] + Phosphate [cytosol] + Core oligosaccharide lipid A [periplasm]. Core oligosaccharide lipid A transport via ABC system (periplasm), encoded by WP_017802464.1.
- ATP [cytosol] + H2O [cytosol] + Core oligosaccharide lipid A [periplasm] → ADP [cytosol] + H+ [cytosol] + Phosphate [cytosol] + Core oligosaccharide lipid A [extracellular space]. Core oligosaccharide lipid A transport via ABC system (periplasm to extracellular), encoded by WP_017801054.1 and WP_017801055.1 and WP_017801461.1 and WP_017801463.1 and WP_026111743.1.
- Core oligosaccharide lipid A + H+ + Hexadecanoate (n-C16:0) → H2O + Hepta-acylated core oligosaccharide lipid A (E. coli) in the extracellular space. Core oligosaccharide lipid A:hexadecanoate transferase (n-C16:0) (extracellular membrane), encoded by WP_017799284.1.
- ATP [cytosol] + H2O [cytosol] + KDO(2)-lipid (A) [cytosol] → ADP [cytosol] + H+ [cytosol] + Phosphate [cytosol] + KDO(2)-lipid (A) [periplasm]. Lipid A transport via ABC system (periplasm), encoded by WP_017802464.1 or WP_026111674.1.
- ATP [cytosol] + H2O [cytosol] + KDO(2)-lipid (A) [periplasm] → ADP [cytosol] + H+ [cytosol] + Phosphate [cytosol] + KDO(2)-lipid (A) [extracellular space]. Lipid A transport via ABC system (periplasm to extracellular), encoded by WP_017801054.1 and WP_017801055.1 and WP_017801461.1 and WP_017801463.1 and WP_026111743.1.
- H+ + Hexadecanoate (n-C16:0) + KDO(2)-lipid (A) → H2O + Hepta-acylated KDO(2)-lipid (A) in the extracellular space. Lipid A:hexadecanoate transferase (n-C16:0) (extracellular membrane), encoded by WP_017799284.1.
- KDO(2)-lipid (A) + Phosphatidylethanolamine (dihexadec-9enoyl, n-C16:1) → 1,2-Diacyl-sn-glycerol (dihexadec-9-enoyl, n-C16:1) + Phosphoethanolamine KDO(2)-lipid (A) in the periplasm. Phosphoethanolamine transferase (c-C16:1), encoded by WP_026111516.1.
- ATP [cytosol] + H2O [cytosol] + Phosphoethanolamine KDO(2)-lipid (A) [periplasm] → ADP [cytosol] + H+ [cytosol] + Phosphate [cytosol] + Phosphoethanolamine KDO(2)-lipid (A) [extracellular space]. Phosphoethanolamine lipid A transport via ABC system (periplasm to extracellular), encoded by WP_017801054.1 and WP_017801055.1 and WP_017801461.1 and WP_017801463.1 and WP_026111743.1.
- KDO(2)-lipid (A) + Phosphatidylethanolamine (dioctadec-11-enoyl, n-C18:1) → 1,2-Diacyl-sn-glycerol (dioctadec-11-enoyl, n-C18:1) + Phosphoethanolamine KDO(2)-lipid (A) in the periplasm. Phosphoethanolamine transferase (c-C16:1), encoded by WP_026111516.1.
- Cis-hexadec-9-enoyl-[acyl-carrier protein] (n-C16:1) + KDO(2)-lipid IV(A) → Acyl carrier protein + KDO(2)-lipid IV(A) with palmitoleoyl in the cytosol. Endotoxin Synthesis (palmitoleoyl ACP), no gene assigned.
- KDO(2)-lipid IV(A) with palmitoleoyl + Myristoyl-ACP (n-C14:0ACP) → Acyl carrier protein + Cold adapted KDO(2)-lipid (A) in the cytosol. Endotoxin Synthesis (myristoyl transferase), encoded by WP_017802877.1.
- ATP [cytosol] + H2O [cytosol] + Cold adapted KDO(2)-lipid (A) [cytosol] → ADP [cytosol] + H+ [cytosol] + Phosphate [cytosol] + Cold adapted KDO(2)-lipid (A) [periplasm]. Lipid (cold) A transport via ABC system (periplasm), encoded by WP_017802464.1.
- ATP [cytosol] + H2O [cytosol] + Cold adapted KDO(2)-lipid (A) [periplasm] → ADP [cytosol] + H+ [cytosol] + Phosphate [cytosol] + Cold adapted KDO(2)-lipid (A) [extracellular space]. Cold lipid A transport via ABC system (periplasm to extracellular), encoded by WP_017801054.1 and WP_017801055.1 and WP_017801461.1 and WP_017801463.1 and WP_026111743.1.
- Sedoheptulose 7-phosphate → D-Glycero-D-manno-heptose 7-phosphate in the cytosol. Sedoheptulose 7-phosphate isomerase (EC 5.3.1.28), encoded by WP_017800526.1 or WP_017800736.1 or WP_017801381.1.
- ATP + D-Glycero-D-manno-heptose 7-phosphate → ADP + D-Glycero-D-manno-heptose 1,7-bisphosphate + H+ in the cytosol. D-glycero-D-manno-heptose 7-phosphate kinase, encoded by WP_017801262.1.
- D-Glycero-D-manno-heptose 1,7-bisphosphate + H2O → D-Glycero-D-manno-heptose 1-phosphate + Phosphate in the cytosol. D-glycero-D-manno-heptose 1,7-bisphosphate phosphatase, encoded by WP_017800328.1.
- ATP + D-Glycero-D-manno-heptose 1-phosphate + H+ → ADP-D-glycero-D-manno-heptose + Diphosphate in the cytosol. D-glycero-D-manno-hepose 1-phosphate adenyltransferase (EC 2.7.7.70), encoded by WP_017801262.1.
- ADP-D-glycero-D-manno-heptose → ADP-L-glycero-D-manno-heptose in the cytosol. ADP-D-glycero-D-manno-heptose epimerase (EC 5.1.3.20), encoded by WP_017801556.1.
- NAD+ + UDP-D-glucuronate → CO2 + NADH + UDP-4-keto-pyranose in the cytosol. UDP-glucuronate C-4'' decarboxylase (EC 1.1.1.305), encoded by WP_017799951.1 or WP_017801752.1.
- L-Glutamate + UDP-4-keto-pyranose ⇌ 2-Oxoglutarate + Uridine 5''-diphospho-{beta}-4-deoxy-4-amino-L-arabinose in the cytosol. UDP-4''-ketopentose:UDP-4-amino-4-deoxy-L-arabinose aminotransferase (EC 2.6.1.87), encoded by WP_017799949.1 or WP_017800141.1 or WP_017801750.1.
- 10-Formyltetrahydrofolate + Uridine 5''-diphospho-{beta}-4-deoxy-4-amino-L-arabinose → H+ + 5,6,7,8-Tetrahydrofolate + Uridine 5''-diphospho-{beta}-4-deoxy-4-formamido-L-arabinose in the cytosol. UDP-L-Ara4N formyltransferase (EC 2.1.2.13), encoded by WP_017799951.1 or WP_017801752.1.